Phytoene biosynthesis in Micromonospora jinlongensis

Class: Carotenoid biosynthesis. Proteins placed by automatic annotation (unreviewed entries).

Other members. Genes: HNR22_004071 (A0A7Y9X3B5)
